Organism: Delphinapterus leucas. Proteins placed by automatic annotation (unreviewed entries).

Sub-pathway: D-glucuronate from myo-inositol
Step 1 of 1: inositol oxygenase (EC 1.13.99.1). Genes: MIOX (A0A2Y9Q4D7)
  myo-inositol + O2 = D-glucuronate + H2O + H(+) [RHEA:23696]

Pathway: myo-inositol degradation into D-glucuronate (polyol metabolism) in Delphinapterus leucas.
